Glutathione metabolism in unclassified Sutterella (metagenomic species pangenome msp_0967)
Subsystem of Gut microbiome atlas model msp_0967, a genome-scale metabolic model of unclassified Sutterella (metagenomic species pangenome msp_0967). It holds 3 reactions.
The model file names no subsystems; reactions are grouped by the subsystem or pathway that their identifiers have in BiGG, VMH, KEGG or MetaCyc, so a group may be only a fragment of its pathway.

- H2O + GSH <=> L-Glutamate + Cys-Gly in the cytosol. glutathione hydralase (periplasmic) (EC 2.3.2.2, 3.4.11.4), no gene assigned.
- H2O + Cys-Gly <=> Glycine + L-Cysteine in the cytosol. membrane alanyl aminopeptidase (EC 3.4.11.2, 3.4.11.1, 3.4.11.23, 3.4.13.3), no gene assigned.
- S-Adenosylmethioninamine + Cadaverine => H+ + 5-Methylthioadenosine + Aminopropylcadaverine in the cytosol. S-adenosylmethioninamine:cadaverine 3-aminopropyltransferase (EC 2.5.1.16), no gene assigned.